Pathway: Arginine biosynthesis - Sphingomonas aliaeris
KEGG pathway sari00220
Organism: Sphingomonas aliaeris (Prokaryotes > Bacteria > Alphaproteobacteria > Sphingomonas)
The steps and any description are KEGG's general ones. This genome's genes are matched to them by orthology.
Class: Metabolism > Amino acid metabolism

Arginine biosynthesis, ornithine => arginine (module M00844, complete in this genome):
(1) Carbamoyl phosphate + L-Ornithine => L-Citrulline. Carbamoyl phosphate + L-Ornithine <=> Orthophosphate + L-Citrulline (R01398, EC 2.1.3.3). Catalysed by ornithine carbamoyltransferase: argF (H5J25_05270).
(2) L-Citrulline + L-Aspartate => N-(L-Arginino)succinate. ATP + L-Citrulline + L-Aspartate <=> AMP + Diphosphate + N-(L-Arginino)succinate (R01954, EC 6.3.4.5). Catalysed by argininosuccinate synthase: H5J25_00895.
(3) N-(L-Arginino)succinate => L-Arginine + Fumarate. N-(L-Arginino)succinate <=> Fumarate + L-Arginine (R01086, EC 4.3.2.1). Catalysed by argininosuccinate lyase: argH (H5J25_17010).

Further reactions:
- N-Acetyl-L-glutamate => N-Acetyl-L-glutamate 5-phosphate. ATP + N-Acetyl-L-glutamate <=> ADP + N-Acetyl-L-glutamate 5-phosphate (R02649, EC 2.7.2.8). Catalysed by acetylglutamate kinase: argB (H5J25_16310).
- N-Acetyl-L-glutamate 5-semialdehyde => N-Acetylornithine. N-Acetylornithine + 2-Oxoglutarate <=> N-Acetyl-L-glutamate 5-semialdehyde + L-Glutamate (R02283, EC 2.6.1.11). Catalysed by acetylornithine/N-succinyldiaminopimelate aminotransferase: H5J25_05265.
- Ammonia => L-Glutamine. ATP + L-Glutamate + Ammonia <=> ADP + Orthophosphate + L-Glutamine (R00253, EC 6.3.1.2). Catalysed by glutamine synthetase: glnA (H5J25_08135).
- L-Glutamate <=> Ammonia. L-Glutamate + NAD+ + H2O <=> 2-Oxoglutarate + Ammonia + NADH + H+ (R00243, EC 1.4.1.2). Catalysed by glutamate dehydrogenase: H5J25_13495.
- L-Glutamine => Ammonia. L-Glutamine + H2O <=> L-Glutamate + Ammonia (R00256, EC 3.5.1.2). Catalysed by glutaminase: H5J25_06255; phosphoribosylformylglycinamidine synthase subunit PurQ / glutaminase: purQ (H5J25_06660).
- 2-Oxoglutarate => L-Glutamate. L-Aspartate + 2-Oxoglutarate <=> Oxaloacetate + L-Glutamate (R00355, EC 2.6.1.1). Catalysed by aspartate aminotransferase: H5J25_17400.

Modules complete in this genome:
- Arginine biosynthesis, ornithine => arginine (M00844)
